Fatty acid biosynthesis in Paracidovorax anthurii

Class: Lipid metabolism. Proteins placed by automatic annotation (unreviewed entries).

Member: enoyl-[acyl-carrier-protein] reductase (NADH) (EC 1.3.1.9). Genes: AX018_10666 (A0A328YIT5), AX018_100564 (A0A328ZIN1)
  a 2,3-saturated acyl-[ACP] + NAD(+) = a (2E)-enoyl-[ACP] + NADH + H(+) [RHEA:10240]
Member: beta-ketoacyl-[acyl-carrier-protein] synthase III (EC 2.3.1.180). Genes: fabH (AX018_101916, A0A328ZAW3)
  malonyl-[ACP] + acetyl-CoA + H(+) = 3-oxobutanoyl-[ACP] + CO2 + CoA [RHEA:12080]
Member: 3-hydroxyacyl-[acyl-carrier-protein] dehydratase (EC 4.2.1.59). Genes: AX018_102067 (A0A328Z5X3)
  a (3R)-hydroxyacyl-[ACP] = a (2E)-enoyl-[ACP] + H2O [RHEA:13097]
Member: 3-oxoacyl-[acyl-carrier-protein] reductase (EC 1.1.1.100). Genes: AX018_101918 (A0A328Z7W3)
  a (3R)-hydroxyacyl-[ACP] + NADP(+) = a 3-oxoacyl-[ACP] + NADPH + H(+) [RHEA:17397]
Member: beta-ketoacyl-[acyl-carrier-protein] synthase I (EC 2.3.1.41); beta-ketoacyl-[acyl-carrier-protein] synthase II (EC 2.3.1.179). Genes: AX018_101920 (A0A328ZH42)
  a fatty acyl-[ACP] + malonyl-[ACP] + H(+) = a 3-oxoacyl-[ACP] + holo-[ACP] + CO2 [RHEA:22836]
  (9Z)-hexadecenoyl-[ACP] + malonyl-[ACP] + H(+) = 3-oxo-(11Z)-octadecenoyl-[ACP] + holo-[ACP] + CO2 [RHEA:55040]
Other members. Genes: acpP (AX018_101919, A0A328Z9F7), AX018_1003116 (A0A328ZJS0)
